# Galactose metabolism - Pseudolabrys taiwanensis
KEGG pathway ptaw00052
Organism: Pseudolabrys taiwanensis (Prokaryotes > Bacteria > Alphaproteobacteria > Pseudolabrys)
Projected from a reference pathway through KEGG orthologs, so not all of it need apply to this organism.
Class: Metabolism > Carbohydrate metabolism

UDP-Galf biosynthesis, UDP-Glc => UDP-Galf (module M01004, complete in this genome)
1) UDP-glucose <=> UDP-alpha-D-galactose (R00291, EC 5.1.3.2). Catalysed by UDP-glucose 4-epimerase: DW352_00030, galE (DW352_26465), DW352_26550.
2) UDP-alpha-D-galactose <=> UDP-alpha-D-galactofuranose (R00505, EC 5.4.99.9). Catalysed by UDP-galactopyranose mutase: DW352_00110.

Further reactions
D-Tagatose 6-phosphate <=> D-Tagatose 1,6-bisphosphate. D-Tagatose 6-phosphate + ATP <=> D-Tagatose 1,6-bisphosphate + ADP (R03236, EC 2.7.1.11). Catalysed by 6-phosphofructokinase 2: DW352_22270.
D-Tagatose 6-phosphate <=> D-Tagatose 1,6-bisphosphate. CTP + D-Tagatose 6-phosphate <=> CDP + D-Tagatose 1,6-bisphosphate (R03237, EC 2.7.1.11). Catalysed by 6-phosphofructokinase 2: DW352_22270.
D-Tagatose 6-phosphate <=> D-Tagatose 1,6-bisphosphate. UTP + D-Tagatose 6-phosphate <=> UDP + D-Tagatose 1,6-bisphosphate (R03238, EC 2.7.1.11). Catalysed by 6-phosphofructokinase 2: DW352_22270.
D-Tagatose 6-phosphate <=> D-Tagatose 1,6-bisphosphate. ITP + D-Tagatose 6-phosphate <=> IDP + D-Tagatose 1,6-bisphosphate (R03239, EC 2.7.1.11). Catalysed by 6-phosphofructokinase 2: DW352_22270.
Sucrose => D-Glucose + D-Fructose. Sucrose + H2O <=> D-Fructose + D-Glucose (R00801, EC 3.2.1.20). Catalysed by alpha-glucosidase: DW352_02925.
D-Glucose 1-phosphate <=> UDP-glucose. UTP + D-Glucose 1-phosphate <=> Diphosphate + UDP-glucose (R00289, EC 2.7.7.9). Catalysed by UTP--glucose-1-phosphate uridylyltransferase: galU (DW352_22905).
D-Glucose 1-phosphate <=> alpha-D-Glucose 6-phosphate (R00959, EC 5.4.2.2). Catalysed by phosphomannomutase / phosphoglucomutase: DW352_15975.

Modules complete in this genome
UDP-Galf biosynthesis, UDP-Glc => UDP-Galf (M01004)
